One subsystem of Path2Models BMID000000142256, a genome-scale metabolic model of Halovivax ruber (strain DSM 18193 / JCM 13892 / XH-70): 6 reactions and 4 genes.
The model assigns no subsystems; reactions are grouped by the KEGG pathway of their KEGG reaction, so a group may be only a fragment of its pathway. Arrows are two-way because the pipeline did not curate directions.

1. CDP-diacylglycerol:L-serine 3-phosphatidyltransferase, EC 2.7.8.8
   H(+) + CMP + 3-sn-phosphatidyl-L-serine ⇌ a CDP-diacylglycerol + L-serine  (intracellular)
   Genes: HALRU_RS03970

2. CDP-diacylglycerol:sn-glycerol-3-phosphate 3-phosphatidyltransferase, EC 2.7.8.5
   H(+) + CMP + 3-(3-sn-phosphatidyl)-sn-glycerol 1-phosphate ⇌ a CDP-diacylglycerol + sn-glycerol 3-phosphate(2-)  (intracellular)
   Genes: HALRU_RS08230

3. CDP-diacylglycerol:phosphatidylglycerol 3-phosphatidyltransferase, EC 2.7.8.-, 2.7.8.5
   H(+) + CMP + a cardiolipin ⇌ a CDP-diacylglycerol + sn-glycerol 3-phosphate(2-)  (intracellular)
   Genes: HALRU_RS14635

4. R07390, EC 2.7.8.-
   alditol + a cardiolipin ⇌ 2 sn-glycerol 3-phosphate(2-)  (intracellular)
   Genes: HALRU_RS14635

5. L-1-phosphatidylethanolamine:L-serine phosphatidyltransferase, EC 2.7.8.29
   ethanolamine + 3-sn-phosphatidyl-L-serine ⇌ sn-glycero-3-phosphoethanolamine zwitterion + L-serine  (intracellular)
   Genes: HALRU_RS07650

6. Phsophatidyl-L-serine carboxy-lyase, EC 4.1.1.65
   H(+) + 3-sn-phosphatidyl-L-serine ⇌ CO(2) + sn-glycero-3-phosphoethanolamine zwitterion  (intracellular)
   Genes: HALRU_RS07650

Subsystem: Glycerophospholipid metabolism